Organism: Limosilactobacillus reuteri sub reuteri DSM 20016, genome GCF_000016825.1 (Bacilli); 3 of 27 orthologous groups of one pathway present.

- GspE, Type II secretion system/type IV pilus assembly ATPase GspE/PulE/PilB (COG2804): LREU_RS02875 (WP_003667656.1, 325 aa)
- GspF, Type II secretion system/type IV pilus membrane platform protein GspF/PulF/PilC (COG1459): LREU_RS02880 (WP_003667657.1, 344 aa)
- GspO, Type II secretion system/type IV prepilin peptidase GspO/PulO/PilD (COG1989): LREU_RS07805 (WP_003668791.1, 224 aa)
Not found in this genome: EpsS (COG6003), FimT (COG4970), GspC (COG3031), GspD (COG1450), GspL (COG4972), GspM (COG3166), GspN (COG6001), GspO (COG2165), GspS (COG6002), ComE (COG4796), PulJ (COG4795), PilO (COG3167), FimV (COG3170), PilA (COG4969), PilE (COG4968), PilF (COG3063), PilJ (COG6004), PilT (COG2805), PilV (COG4967), PilW (COG4966), PilX (COG4726), PilY1 (COG3419), PilX2 (COG6006), PilY2 (COG6005)

Pathway or system: Type II secretion/Type IV pili.
